MapMan bin: Protein translocation > chloroplast > inner envelope TIC translocation system > redox regulon complex > component Tic32
Species: Olea europaea
Database: MapMan bin assignment (PLAZA 5.0)
Identifier: 23.1.3.5.1
Parent bin: Protein translocation > chloroplast > inner envelope TIC translocation system > redox regulon complex

Genes assigned to this bin (1):
- Oeu045388.1
